A KEGG organism pathway
Organism: Clostridioides difficile 630 (Prokaryotes > Bacteria > Clostridia > Clostridioides)
Genes are placed on KEGG's reference pathway by orthology. The organism may not use every step.

## Reactions
- Luteolin <=> Eriodictyol (R13069). Catalysed by flavone/flavonol reductase: CD630_36370.
- Apigenin <=> Naringenin (R13066). Catalysed by flavone/flavonol reductase: CD630_36370.
- Quercetin <=> Taxifolin (R13067). Catalysed by flavone/flavonol reductase: CD630_36370.
- Taxifolin <=> Alphitonin (R13083). Catalysed by chalcone isomerase: CD630_36350.
- Kaempferol <=> Dihydrokaempferol (R13068). Catalysed by flavone/flavonol reductase: CD630_36370.
- Dihydrokaempferol <=> Maesopsin (R13084). Catalysed by chalcone isomerase: CD630_36350.

Name of this pathway: Degradation of flavonoids - Clostridioides difficile 630
KEGG pathway cdf00946
Class: Metabolism > Biosynthesis of other secondary metabolites

Flavonoids are polyphenolic compounds with the C6-C3-C6 skeleton structure. Natural flavonoids, including their O-glycoside and C-glycoside forms, are synthesized as plant secondary metabolites and thus ubiquitously found in foods of plant origin. Because of the potential health benefits of dietary flavonoids, there has been much interest in characterizing the involvement of gut microbiome and identifying key metabolites and their interactions. For example, equol metabolized from soy products is known to have estrogenic activity.
